CMP-3-deoxy-D-manno-octulosonate biosynthesis in Pseudodesulfovibrio senegalensis

Class: Nucleotide-sugar biosynthesis. Proteins placed by automatic annotation (unreviewed entries).

Sub-pathway: CMP-3-deoxy-D-manno-octulosonate from 3-deoxy-D-manno-octulosonate and CTP
Step 1 of 1: 3-deoxy-manno-octulosonate cytidylyltransferase (EC 2.7.7.38). Genes: kdsB (F8A88_07570, A0A6N6N3L2)
  3-deoxy-alpha-D-manno-oct-2-ulosonate + CTP = CMP-3-deoxy-beta-D-manno-octulosonate + diphosphate [RHEA:23448]
